Organism: Caloramator fervidus. Proteins placed by automatic annotation (unreviewed entries).

Member: ribonucleoside-diphosphate reductase (EC 1.17.4.1). Genes: SAMN05660865_01779 (A0A1H5XJS0)
  a 2'-deoxyribonucleoside 5'-diphosphate + [thioredoxin]-disulfide + H2O = a ribonucleoside 5'-diphosphate + [thioredoxin]-dithiol [RHEA:23252]

Pathway: DNA replication (genetic information processing) in Caloramator fervidus.
